Organism: Parabacteroides gordonii MS-1 = DSM 23371. Proteins placed by automatic annotation (unreviewed entries).

Member: UDP-glucose 4-epimerase (EC 5.1.3.2). Genes: HMPREF1536_00019 (A0A0F5JSQ0)
  UDP-alpha-D-glucose = UDP-alpha-D-galactose [RHEA:22168]

Pathway: galactose metabolism (carbohydrate metabolism) in Parabacteroides gordonii MS-1 = DSM 23371.
